Pathway: Galactose metabolism - Komagataeibacter europaeus
KEGG pathway keu00052
Organism: Komagataeibacter europaeus (Prokaryotes > Bacteria > Alphaproteobacteria > Komagataeibacter)
Derived from the reference map by orthology, which does not show that the pathway is active here.
Only part of this genome's gene assignments is listed here.
Class: Metabolism > Carbohydrate metabolism

Galactose degradation, Leloir pathway, galactose => alpha-D-glucose-1P (module M00632, partly present):
1) D-Galactose <=> alpha-D-Galactose (R10619, EC 5.1.3.3). Catalysed by aldose 1-epimerase: galM (S101446_02087), S101446_02950.
2) alpha-D-Galactose => alpha-D-Galactose 1-phosphate. Reaction R01092.
3) alpha-D-Galactose 1-phosphate + UDP-glucose <=> UDP-alpha-D-galactose + D-Glucose 1-phosphate. Reaction R00955.
4) UDP-alpha-D-galactose <=> UDP-glucose. UDP-glucose <=> UDP-alpha-D-galactose (R00291, EC 5.1.3.2). Catalysed by UDP-glucose 4-epimerase: galE (S101446_02036).

Further reactions:
- alpha-D-Glucose <=> alpha-D-Glucose 6-phosphate. ATP + alpha-D-Glucose <=> ADP + alpha-D-Glucose 6-phosphate (R01786, EC 2.7.1.2). Catalysed by glucokinase: S101446_03072.
- D-Glucose 1-phosphate <=> UDP-glucose. UTP + D-Glucose 1-phosphate <=> Diphosphate + UDP-glucose (R00289, EC 2.7.7.9). Catalysed by UTP--glucose-1-phosphate uridylyltransferase: ugp2 (S101446_00945).
- D-Glucose 1-phosphate <=> alpha-D-Glucose 6-phosphate (R00959, EC 5.4.2.2). Catalysed by phosphoglucomutase: S101446_00909.
